L-methionine biosynthesis via salvage pathway in Brenneria roseae subsp. americana

Class: Amino-acid biosynthesis. Proteins placed by automatic annotation (unreviewed entries).

Sub-pathway: S-methyl-5-thio-alpha-D-ribose 1-phosphate from S-methyl-5'-thioadenosine (hydrolase route)
Step 1 of 2: adenosylhomocysteine nucleosidase (EC 3.2.2.9); methylthioadenosine nucleosidase (EC 3.2.2.16). Genes: mtnN (B4923_18430, A0A2U1TKK0)
  S-methyl-5'-thioadenosine + H2O = 5-(methylsulfanyl)-D-ribose + adenine [RHEA:13617]
  5'-deoxyadenosine + H2O = 5-deoxy-D-ribose + adenine [RHEA:29859]
  S-adenosyl-L-homocysteine + H2O = S-(5-deoxy-D-ribos-5-yl)-L-homocysteine + adenine [RHEA:17805]
Step 2 of 2: S-methyl-5-thioribose kinase (EC 2.7.1.100). Genes: mtnK (B4923_17890, A0A2U1TKU6)
  5-(methylsulfanyl)-D-ribose + ATP = 5-(methylsulfanyl)-alpha-D-ribose 1-phosphate + ADP + H(+) [RHEA:22312]

Sub-pathway: L-methionine from S-methyl-5-thio-alpha-D-ribose 1-phosphate
Step 1 of 6: S-methyl-5-thioribose-1-phosphate isomerase (EC 5.3.1.23). Genes: mtnA (B4923_17885, A0A2U1TKT5)
  5-(methylsulfanyl)-alpha-D-ribose 1-phosphate = 5-(methylsulfanyl)-D-ribulose 1-phosphate [RHEA:19989]
  5-deoxy-alpha-D-ribose 1-phosphate = 5-deoxy-D-ribulose 1-phosphate [RHEA:61296]
Step 2 of 6: methylthioribulose 1-phosphate dehydratase (EC 4.2.1.109). Genes: mtnB (B4923_17870, A0A2U1TKY2)
  5-(methylsulfanyl)-D-ribulose 1-phosphate = 5-methylsulfanyl-2,3-dioxopentyl phosphate + H2O [RHEA:15549]
Step 3 of 6: acireductone synthase (EC 3.1.3.77). Genes: mtnC (B4923_17875, A0A2U1TKR3)
  5-methylsulfanyl-2,3-dioxopentyl phosphate + H2O = 1,2-dihydroxy-5-(methylsulfanyl)pent-1-en-3-one + phosphate [RHEA:21700]
Step 5 of 6: acireductone dioxygenase (Fe(2+)-requiring) (EC 1.13.11.54); acireductone dioxygenase (Ni(2+)-requiring) (EC 1.13.11.53). Genes: mtnD (B4923_17880, A0A2U1TKQ7)
  1,2-dihydroxy-5-(methylsulfanyl)pent-1-en-3-one + O2 = 4-methylsulfanyl-2-oxobutanoate + formate + 2 H(+) [RHEA:24504]
  1,2-dihydroxy-5-(methylsulfanyl)pent-1-en-3-one + O2 = 3-(methylsulfanyl)propanoate + CO + formate + 2 H(+) [RHEA:14161]
